Flagellar assembly - Gymnodinialimonas ceratoperidinii
KEGG pathway gce02040
Organism: Gymnodinialimonas ceratoperidinii (Prokaryotes > Bacteria > Alphaproteobacteria > Gymnodinialimonas)
Derived from the reference map by orthology, which does not show that the pathway is active here.
Class: Cellular Processes > Cell motility

## Genes
- KYE46_09065: flagellar motor switch protein FliG [K02410]
- KYE46_08950: FliM/FliN family flagellar motor switch protein [K02416]
- flgD (KYE46_01025): flagellar hook assembly protein FlgD [K02389]
- KYE46_01015: rod-binding protein [K02395]
- rpoD (KYE46_05480): RNA polymerase sigma factor RpoD [K03086]
